Methylotuvimicrobium buryatense 5GB1C

Carbohydrate-active enzymes of this genome, by CAZy family (locus or protein name [GenBank protein]).
Taxonomy ID: 95641
Lineage: cellular organisms; Bacteria; Pseudomonadati; Pseudomonadota; Gammaproteobacteria; Methylococcales; Methylococcaceae; Methylotuvimicrobium
Glycoside Hydrolases (GH) in 33 proteins; GlycosylTransferases (GT) in 62 proteins; Polysaccharide Lyases (PL) in 1 proteins; Carbohydrate Esterases (CE) in 2 proteins; Carbohydrate-Binding Modules (CBM) in 9 proteins

GH3 (1): EQU24_18720 (NagZ) [QCW84918.1]
GH13 (4): EQU24_18625 [QCW84029.1]; EQU24_13535 [QCW83144.1]; EQU24_03060 [QCW81341.1]; EQU24_07870 [QCW84757.1]
GH17+GT2 (1): EQU24_01010 [QCW80992.1]
GH23 (6): EQU24_09655 [QCW84784.1]; EQU24_20115 [QCW84277.1]; EQU24_06350 [QCW81914.1]; EQU24_12885 [QCW84831.1]; EQU24_10415 [QCW82600.1]; EQU24_16985 (MltF) [QCW83750.1]
GH23+CBM50+CBM50+CBM50 (1): EQU24_15060 [QCW83415.1]
GH57 (3): EQU24_18655 [QCW84033.1]; EQU24_18635 [QCW84030.1]; EQU24_08365 [QCW82248.1]
GH73 (1): EQU24_16810 (FlgJ) [QCW83717.1]
GH77 (1): EQU24_18650 (MalQ) [QCW84032.1]
GH103 (2): EQU24_03680 (MltB) [QCW81450.1]; EQU24_17030 (MltB) [QCW83759.1]
GH119 (1): EQU24_19435 [QCW84165.1]
GHnc (5): EQU24_15855 [QCW83548.1]; EQU24_11025 [QCW82710.1]; EQU24_00265 [QCW80862.1]; EQU24_13540 [QCW83145.1]; EQU24_10355 (MltG) [QCW82589.1]
GT1 (1): EQU24_20740 [QCW84388.1]
GT2 (16): EQU24_18345 [QCW83983.1]; EQU24_06725 [QCW84746.1]; EQU24_04335 [QCW84705.1]; EQU24_06800 [QCW81992.1]; EQU24_00360 [QCW80879.1]; EQU24_20215 (fragment) [QCW84296.1]; EQU24_06790 [QCW81990.1]; EQU24_06910 [QCW82010.1]; EQU24_20615 [QCW84367.1]; EQU24_06780 [QCW81988.1]; EQU24_00365 [QCW80880.1]; EQU24_06795 [QCW81991.1]; EQU24_01990 [QCW81157.1]; EQU24_17745 [QCW83878.1]; EQU24_18520 [QCW84013.1]; EQU24_14520 [QCW83322.1]
GT2+GT2+GT2+GT2+GT4 (1): EQU24_17700 [QCW83870.1]
GT2+GT4 (2): EQU24_18475 [QCW84005.1]; EQU24_18350 [QCW83984.1]
GT4 (17): EQU24_05100 [QCW81692.1]; EQU24_03595 [QCW81434.1]; EQU24_06940 [QCW82016.1]; EQU24_04425 [QCW81576.1]; EQU24_00375 [QCW84645.1]; EQU24_04450 [QCW81581.1]; EQU24_18535 [QCW84016.1]; EQU24_11415 [QCW82780.1]; EQU24_04340 [QCW84706.1]; EQU24_20210 [QCW84295.1]; EQU24_00355 [QCW80878.1]; EQU24_18340 [QCW83982.1]; EQU24_04440 [QCW81579.1]; EQU24_06775 [QCW81987.1]; EQU24_06935 [QCW82015.1]; EQU24_03045 [QCW81338.1]; EQU24_17715 [QCW83872.1]
GT5 (2): EQU24_18670 (GlgA) [QCW84036.1]; EQU24_18630 (GlgA) [QCW84915.1]
GT19 (1): EQU24_07910 [QCW82178.1]
GT28 (1): EQU24_19705 (MurG) [QCW84214.1]
GT30 (1): EQU24_15235 [QCW83445.1]
GT35 (4): EQU24_14605 (GlgP) (fragment) [QCW84858.1]; EQU24_21915 (GlgP) [QCW84600.1]; EQU24_04700 (GlgP) (fragment) [QCW81623.1]; EQU24_02645 [QCW84680.1]
GT41 (1): EQU24_20180 [QCW84289.1]
GT51 (3): EQU24_13035 [QCW83059.1]; EQU24_04465 [QCW84707.1]; EQU24_06195 (MrcB) [QCW81885.1]
GT81 (1): EQU24_16215 [QCW83610.1]
GT83 (1): EQU24_06755 (fragment) [QCW81983.1]
GT84+GH189+GH94 (1): EQU24_14475 [QCW83314.1]
GT119 (2): EQU24_19710 (FtsW) [QCW84215.1]; EQU24_03685 (RodA) [QCW81451.1]
GT121 (1): EQU24_07055 [QCW82038.1]
GTnc (2): EQU24_06430 [QCW81926.1]; EQU24_04435 (fragment) [QCW81578.1]
PLnc (1): EQU24_00985 [QCW80987.1]
CE4 (1): EQU24_06805 [QCW81993.1]
CE11 (1): EQU24_19670 [QCW84207.1]
CBM26+GH13 (1): EQU24_09555 [QCW82458.1]
CBM48+GH13 (3): EQU24_18665 (GlgB) [QCW84035.1]; EQU24_16170 (GlgX) [QCW83603.1]; EQU24_12445 (TreZ) [QCW82960.1]
CBM50 (3): EQU24_18030 [QCW83925.1]; EQU24_11740 [QCW82839.1]; EQU24_11620 [QCW82817.1]
CBMnc+GH13 (1): EQU24_18615 (GlgB) [QCW84028.1]